MapMan bin: Chromatin organisation > DNA methylation > RNA-directed DNA methylation (RdDM) pathway > RNA polymerase-IV-positioning factor (SHH)
Species: Tarenaya hassleriana
Database: MapMan bin assignment (PLAZA 5.0)
Identifier: 12.5.1.7
Parent bin: Chromatin organisation > DNA methylation > RNA-directed DNA methylation (RdDM) pathway

Genes assigned to this bin (3):
- THA.LOC104810452
- THA.LOC104812527
- THA.LOC104815564
